MapMan bin: Solute transport > carrier-mediated transport > ZIP family > metal cation transporter (ZTP)
Species: Cucumis sativus
Database: MapMan bin assignment (MapMan store resource 536)
Identifier: 24.2.11.4
Parent bin: Solute transport > carrier-mediated transport > ZIP family

Genes assigned to this bin (1):
- csav3_4g024140
